Organism: Danio rerio

Ligands in cell-cell communication lists:
- wnt1 (Protein Wnt-1): listed by CellChatDB; WNT signalling; secreted signaling; KEGG: mmu04310; PMID 23209147
- wnt10a (Protein Wnt-10a): listed by CellChatDB; WNT signalling; secreted signaling; KEGG: mmu04310; PMID 23209147
- wnt10b (Protein Wnt-10b): listed by CellChatDB; WNT signalling; secreted signaling; KEGG: mmu04310; PMID 23209147
- wnt16: listed by CellChatDB; WNT signalling; secreted signaling; KEGG: mmu04310; PMID 23209147
- wnt2 (Protein Wnt-2): listed by CellChatDB; WNT signalling; secreted signaling; KEGG: mmu04310; PMID 23209147
- wnt2bb: listed by CellChatDB; WNT signalling; secreted signaling; KEGG: mmu04310; PMID 23209147
- wnt3: listed by CellChatDB; WNT signalling; secreted signaling; KEGG: mmu04310; PMID 23209147
- wnt3a: listed by CellChatDB; WNT signalling; secreted signaling; KEGG: mmu04310; PMID 23209147
- wnt4: listed by CellChatDB; WNT signalling; secreted signaling; KEGG: mmu04310; PMID 23209147
- wnt6b: listed by CellChatDB; WNT signalling; secreted signaling; KEGG: mmu04310; PMID 23209147
- wnt7aa: listed by CellChatDB; WNT signalling; secreted signaling; KEGG: mmu04310; PMID 23209147
- wnt7ab: listed by CellChatDB; WNT signalling; secreted signaling; KEGG: mmu04310; PMID 23209147
- wnt7ba: listed by CellChatDB; WNT signalling; secreted signaling; KEGG: mmu04310; PMID 23209147
- wnt7bb: listed by CellChatDB; WNT signalling; secreted signaling; KEGG: mmu04310; PMID 23209147
- wnt8a (Protein Wnt-8a): listed by CellChatDB; WNT signalling; secreted signaling; KEGG: mmu04310; PMID 23209147
- wnt8b (Protein Wnt-8b): listed by CellChatDB; WNT signalling; secreted signaling; KEGG: mmu04310; PMID 23209147
- wnt9a: listed by CellChatDB; WNT signalling; secreted signaling; KEGG: mmu04310; PMID 23209147
- wnt9b: listed by CellChatDB; WNT signalling; secreted signaling; KEGG: mmu04310; PMID 23209147

Receptor: fzd3b+lrp5